Protein biosynthesis > ribosome biogenesis > rRNA biosynthesis > post-transcriptional rRNA modification > methylation
Ananas comosus, MapMan bin assignment (PLAZA 5.0)

Identifier: 17.1.1.2.1
Parent bin: Protein biosynthesis > ribosome biogenesis > rRNA biosynthesis > post-transcriptional rRNA modification
Child terms with annotated genes: Protein biosynthesis > ribosome biogenesis > rRNA biosynthesis > post-transcriptional rRNA modification > methylation > rRNA adenosine dimethylase (DIM1A) (1); Protein biosynthesis > ribosome biogenesis > rRNA biosynthesis > post-transcriptional rRNA modification > methylation > rRNA adenosine dimethylase (DIM1B) (1); Protein biosynthesis > ribosome biogenesis > rRNA biosynthesis > post-transcriptional rRNA modification > methylation > rRNA adenosine dimethylase (PFC) (1); Protein biosynthesis > ribosome biogenesis > rRNA biosynthesis > post-transcriptional rRNA modification > methylation > rRNA guanosine methyltransferase (RID2/Bud23/WBSCR22) (1); Protein biosynthesis > ribosome biogenesis > rRNA biosynthesis > post-transcriptional rRNA modification > methylation > C/D small nucleolar ribonucleoprotein (snoRNP) rRNA methylation complex (4)

Protein biosynthesis > ribosome biogenesis > rRNA biosynthesis > post-transcriptional rRNA modification > methylation > rRNA adenosine dimethylase (DIM1A) (1):
- Aco006416

Protein biosynthesis > ribosome biogenesis > rRNA biosynthesis > post-transcriptional rRNA modification > methylation > rRNA adenosine dimethylase (DIM1B) (1):
- LOC109715316 (ribosomal RNA small subunit methyltransferase, mitochondrial)

Protein biosynthesis > ribosome biogenesis > rRNA biosynthesis > post-transcriptional rRNA modification > methylation > rRNA adenosine dimethylase (PFC) (1):
- LOC109728838 (ribosomal RNA small subunit methyltransferase, chloroplastic)

Protein biosynthesis > ribosome biogenesis > rRNA biosynthesis > post-transcriptional rRNA modification > methylation > rRNA guanosine methyltransferase (RID2/Bud23/WBSCR22) (1):
- LOC109712230 (probable 18S rRNA (guanine-N(7))-methyltransferase)

Protein biosynthesis > ribosome biogenesis > rRNA biosynthesis > post-transcriptional rRNA modification > methylation > C/D small nucleolar ribonucleoprotein (snoRNP) rRNA methylation complex (4):
Aco013363, Aco012626, Aco025643, LOC109720740
